A KEGG organism pathway
Organism: Pyruvatibacter mobilis (Prokaryotes > Bacteria > Alphaproteobacteria > Pyruvatibacter)
Projected from a reference pathway through KEGG orthologs, so not all of it need apply to this organism.

Reaction sequence 1:
(1) L-Aspartate => 4-Phospho-L-aspartate. ATP + L-Aspartate <=> ADP + 4-Phospho-L-aspartate (R00480, EC 2.7.2.4). Catalysed by aspartate kinase: HG718_01070.
(2) 4-Phospho-L-aspartate => L-Aspartate 4-semialdehyde. L-Aspartate 4-semialdehyde + Orthophosphate + NADP+ <=> 4-Phospho-L-aspartate + NADPH + H+ (R02291, EC 1.2.1.11). Catalysed by aspartate-semialdehyde dehydrogenase: HG718_14750.
(3) L-Aspartate 4-semialdehyde <=> L-Homoserine. L-Homoserine + NAD+ <=> L-Aspartate 4-semialdehyde + NADH + H+ (R01773, EC 1.1.1.3). Catalysed by homoserine dehydrogenase: HG718_06070. Alternatively: L-Homoserine + NADP+ <=> L-Aspartate 4-semialdehyde + NADPH + H+ (R01775, EC 1.1.1.3). Catalysed by homoserine dehydrogenase: HG718_06070.
(4) L-Homoserine => O-Phospho-L-homoserine. ATP + L-Homoserine <=> ADP + O-Phospho-L-homoserine (R01771, EC 2.7.1.39). Catalysed by homoserine kinase type II: HG718_10175.
(5) O-Phospho-L-homoserine => L-Threonine. O-Phospho-L-homoserine + H2O <=> L-Threonine + Orthophosphate (R01466, EC 4.2.3.1). Catalysed by threonine synthase: HG718_10215.

Reaction sequence 2:
(1) L-Aspartate => 4-Phospho-L-aspartate. Reaction R00480 (HG718_01070), as in step 1 of reaction sequence 1.
(2) 4-Phospho-L-aspartate => L-Aspartate 4-semialdehyde. Reaction R02291 (HG718_14750), as in step 2 of reaction sequence 1.
(3) L-Aspartate 4-semialdehyde => L-2,4-Diaminobutanoate. L-Glutamate + L-Aspartate 4-semialdehyde <=> 2-Oxoglutarate + L-2,4-Diaminobutanoate (R06977, EC 2.6.1.76). Catalysed by diaminobutyrate-2-oxoglutarate transaminase: ectB (HG718_04755).
(4) L-2,4-Diaminobutanoate => N(gamma)-Acetyldiaminobutyrate. L-2,4-Diaminobutanoate + Acetyl-CoA <=> N(gamma)-Acetyldiaminobutyrate + CoA (R06978, EC 2.3.1.178). Catalysed by L-2,4-diaminobutyric acid acetyltransferase: ectA (HG718_04760).
(5) N(gamma)-Acetyldiaminobutyrate => Ectoine. N(gamma)-Acetyldiaminobutyrate <=> H2O + Ectoine (R06979, EC 4.2.1.108). Catalysed by L-ectoine synthase: ectC (HG718_04750).

Reaction sequence 3:
(1) 3-Phospho-D-glycerate <=> 3-Phosphonooxypyruvate. 3-Phospho-D-glycerate + NAD+ <=> 3-Phosphonooxypyruvate + NADH + H+ (R01513, EC 1.1.1.95). Catalysed by D-3-phosphoglycerate dehydrogenase / 2-oxoglutarate reductase: HG718_02125.
(2) 3-Phosphonooxypyruvate <=> O-Phospho-L-serine. O-Phospho-L-serine + 2-Oxoglutarate <=> 3-Phosphonooxypyruvate + L-Glutamate (R04173, EC 2.6.1.52). Catalysed by phosphoserine aminotransferase: HG718_02120.
(3) O-Phospho-L-serine => L-Serine. O-Phospho-L-serine + H2O <=> L-Serine + Orthophosphate (R00582, EC 3.1.3.3). Catalysed by phosphoserine phosphatase: serB (HG718_03430); phosphoserine phosphatase: HG718_06840.

Reaction sequence 4:
(1) Glycine + Lipoylprotein <=> [Protein]-S8-aminomethyldihydrolipoyllysine + CO2 (R03425, EC 1.4.4.2). Catalysed by glycine cleavage system P protein (glycine dehydrogenase) subunit 1: HG718_10150; glycine cleavage system P protein (glycine dehydrogenase) subunit 2: HG718_10145.
(2) [Protein]-S8-aminomethyldihydrolipoyllysine + Tetrahydrofolate <=> Dihydrolipoylprotein + 5,10-Methylenetetrahydrofolate + Ammonia (R04125, EC 2.1.2.10). Catalysed by glycine cleavage system T protein (aminomethyltransferase): HG718_08845, gcvT (HG718_10160).
(3) Dihydrolipoylprotein => Lipoylprotein. Dihydrolipoylprotein + NAD+ <=> Lipoylprotein + NADH + H+ (R03815, EC 1.8.1.4). Catalysed by dihydrolipoyl dehydrogenase: lpdA (HG718_07325), HG718_14910.
(4) From the substrate of step 2: Glycine + Tetrahydrofolate => Ammonia + 5,10-Methylenetetrahydrofolate. Glycine + Tetrahydrofolate + NAD+ <=> 5,10-Methylenetetrahydrofolate + Ammonia + CO2 + NADH + H+ (R01221, EC 1.4.1.27). Catalysed by glycine cleavage system P protein (glycine dehydrogenase) subunit 1: HG718_10150; glycine cleavage system P protein (glycine dehydrogenase) subunit 2: HG718_10145; dihydrolipoyl dehydrogenase: lpdA, HG718_14910; glycine cleavage system T protein (aminomethyltransferase): HG718_08845, gcvT; glycine cleavage system H protein: gcvH (HG718_10155).

Further reactions:
Glycine <=> L-Serine. 5,10-Methylenetetrahydrofolate + Glycine + H2O <=> Tetrahydrofolate + L-Serine (R00945, EC 2.1.2.1). Catalysed by glycine hydroxymethyltransferase: HG718_05865.
L-Serine => Pyruvate. L-Serine <=> Pyruvate + Ammonia (R00220, EC 4.3.1.19). Catalysed by threonine dehydratase: HG718_03640.
Ectoine => 5-Hydroxyectoine. Ectoine + 2-Oxoglutarate + Oxygen <=> 5-Hydroxyectoine + Succinate + CO2 (R08050, EC 1.14.11.55). Catalysed by ectoine hydroxylase: thpD (HG718_03635).
L-Threonine <=> Glycine. L-Threonine <=> Glycine + Acetaldehyde (R00751, EC 4.1.2.48). Catalysed by threonine aldolase: HG718_01470.
Aminoacetone => Methylglyoxal. Aminoacetone + H2O + Oxygen <=> Methylglyoxal + Ammonia + Hydrogen peroxide (R02529, EC 1.4.3.4). Catalysed by monoamine oxidase: HG718_02460.
Glycine => 5-Aminolevulinate. Succinyl-CoA + Glycine <=> 5-Aminolevulinate + CoA + CO2 (R00830, EC 2.3.1.37). Catalysed by 5-aminolevulinate synthase: hemA (HG718_05850).
Glycine <=> L-Allothreonine. L-Allothreonine <=> Glycine + Acetaldehyde (R06171, EC 4.1.2.48). Catalysed by threonine aldolase: HG718_01470.
L-Threonine => 2-Oxobutanoate. L-Threonine <=> 2-Oxobutanoate + Ammonia (R00996, EC 4.3.1.19). Catalysed by threonine dehydratase: HG718_03640.
L-Serine => Phosphatidylserine. CDP-diacylglycerol + L-Serine <=> CMP + Phosphatidylserine (R01800, EC 2.7.8.8). Catalysed by CDP-diacylglycerol---serine O-phosphatidyltransferase: HG718_08525.
L-Serine => L-Tryptophan. L-Serine + Indoleglycerol phosphate <=> L-Tryptophan + D-Glyceraldehyde 3-phosphate + H2O (R02722, EC 4.2.1.20). Catalysed by tryptophan synthase alpha chain: HG718_12030; tryptophan synthase beta chain: trpB (HG718_12035).
D-Glycerate => 3-Phospho-D-glycerate. ATP + D-Glycerate <=> ADP + 3-Phospho-D-glycerate (R01514, EC 2.7.1.31). Catalysed by D-glycerate 3-kinase: HG718_15290.
2-Phospho-D-glycerate <=> 3-Phospho-D-glycerate (R01518, EC 5.4.2.11, 5.4.2.12). Catalysed by 2,3-bisphosphoglycerate-dependent phosphoglycerate mutase: HG718_13385; 2,3-bisphosphoglycerate-independent phosphoglycerate mutase: HG718_14985.

This pathway is Glycine, serine and threonine metabolism - Pyruvatibacter mobilis.
KEGG pathway pmob00260
Class: Metabolism > Amino acid metabolism

Modules complete in this genome:
Serine biosynthesis, glycerate-3P => serine (M00020)
Ectoine biosynthesis, aspartate => ectoine (M00033)
Threonine biosynthesis, aspartate => homoserine => threonine (M00018)
Glycine cleavage system (M00621)
